Tricarboxylic acid cycle in Natronospirillum operosum

Class: Carbohydrate metabolism. Proteins placed by automatic annotation (unreviewed entries).

Sub-pathway: oxaloacetate from (S)-malate (quinone route)
Step 1 of 1: malate dehydrogenase (quinone) (EC 1.1.5.4). Genes: mqo (E4656_00635, A0A4Z0W9Z9)
  (S)-malate + a quinone = a quinol + oxaloacetate [RHEA:46012]

Sub-pathway: isocitrate from oxaloacetate
Step 1 of 2: citrate synthase (unknown stereospecificity) (EC 2.3.3.16); citrate (Si)-synthase (EC 2.3.3.1). Genes: gltA (E4656_04645, A0A4Z0WCX0)
  oxaloacetate + acetyl-CoA + H2O = citrate + CoA + H(+) [RHEA:16845]
Step 1 of 2: citrate synthase (unknown stereospecificity) (EC 2.3.3.16); citrate (Si)-synthase (EC 2.3.3.1); 2-methylcitrate synthase (EC 2.3.3.5). Genes: prpC (E4656_08325, A0A4Z0WCA3)
  oxaloacetate + acetyl-CoA + H2O = citrate + CoA + H(+) [RHEA:16845]
  propanoyl-CoA + oxaloacetate + H2O = (2S,3S)-2-methylcitrate + CoA + H(+) [RHEA:23780]
Step 2 of 2: aconitate hydratase (EC 4.2.1.3). Genes: acnA (E4656_19890, A0A4Z0W6I0)
  citrate = D-threo-isocitrate [RHEA:10336]
Step 2 of 2: aconitate hydratase (EC 4.2.1.3); 2-methylisocitrate dehydratase (EC 4.2.1.99). Genes: acnB (E4656_03690, A0A4Z0WES1)
  citrate = D-threo-isocitrate [RHEA:10336]
  (2S,3R)-3-hydroxybutane-1,2,3-tricarboxylate = 2-methyl-cis-aconitate + H2O [RHEA:17941]

Sub-pathway: succinate from succinyl-CoA (ligase route)
Step 1 of 1: succinate--CoA ligase (ADP-forming) (EC 6.2.1.5); succinate--CoA ligase (GDP-forming) (EC 6.2.1.4). Genes: sucC (E4656_04605, A0A4Z0WIQ6), sucD (E4656_04600, A0A4Z0WKE4)
  succinate + ATP + CoA = succinyl-CoA + ADP + phosphate [RHEA:17661]
  GTP + succinate + CoA = succinyl-CoA + GDP + phosphate [RHEA:22120]

Sub-pathway: fumarate from succinate (eukaryal route)
Step 1 of 1: succinate dehydrogenase (EC 1.3.5.1). Genes: E4656_04630 (A0A4Z0WJM6)
  a quinone + succinate = fumarate + a quinol [RHEA:40523]

Not placed at a step:
Other members. Genes: E4656_07935 (A0A4Z0W938), sdhD (E4656_04635, A0A4Z0WC12)
